Organism: Halostagnicola kamekurae. Proteins placed by automatic annotation (unreviewed entries).

Sub-pathway: L-isoleucine from 2-oxobutanoate
Step 1 of 4: acetolactate synthase (EC 2.2.1.6). Genes: SAMN04488556_2562 (A0A1I6SC93)
  2 pyruvate + H(+) = (2S)-2-acetolactate + CO2 [RHEA:25249]
Step 2 of 4: ketol-acid reductoisomerase (NADP(+)) (EC 1.1.1.86); ketol-acid reductoisomerase [NAD(P)(+)] (EC 1.1.1.383); ketol-acid reductoisomerase (NAD(+)) (EC 1.1.1.382). Genes: ilvC (SAMN04488556_2564, A0A1I6SCB7)
  (2R)-2,3-dihydroxy-3-methylbutanoate + NADP(+) = (2S)-2-acetolactate + NADPH + H(+) [RHEA:22068]
  (2R,3R)-2,3-dihydroxy-3-methylpentanoate + NADP(+) = (S)-2-ethyl-2-hydroxy-3-oxobutanoate + NADPH + H(+) [RHEA:13493]
  (2R)-2,3-dihydroxy-3-methylbutanoate + NAD(+) = (2S)-2-acetolactate + NADH + H(+) [RHEA:30627]
Step 3 of 4: dihydroxy-acid dehydratase (EC 4.2.1.9). Genes: ilvD (SAMN04488556_1343, A0A1I6QLG8)
  (2R,3R)-2,3-dihydroxy-3-methylpentanoate = (S)-3-methyl-2-oxopentanoate + H2O [RHEA:27694]
  (2R)-2,3-dihydroxy-3-methylbutanoate = 3-methyl-2-oxobutanoate + H2O [RHEA:24809]
Step 4 of 4: branched-chain-amino-acid transaminase (EC 2.6.1.42). Genes: ilvE (SAMN04488556_2184, A0A1I6RV62)
  L-leucine + 2-oxoglutarate = 4-methyl-2-oxopentanoate + L-glutamate [RHEA:18321]
  L-valine + 2-oxoglutarate = 3-methyl-2-oxobutanoate + L-glutamate [RHEA:24813]
  L-isoleucine + 2-oxoglutarate = (S)-3-methyl-2-oxopentanoate + L-glutamate [RHEA:24801]

Not placed at a step:
Other members. Genes: SAMN04488556_0777 (A0A1I6PU23), SAMN04488556_2563 (A0A1I6SCX7)

Pathway: L-isoleucine biosynthesis (amino-acid biosynthesis) in Halostagnicola kamekurae.
